Pathway: Endocytosis - Cryptomeria japonica (Japanese cedar)
KEGG pathway cjf04144
Organism: Cryptomeria japonica (Japanese cedar) (Eukaryotes > Plants > other Seed plants > Cypress family)
The steps and any description are KEGG's general ones. This genome's genes are matched to them by orthology.
Class: Cellular Processes > Transport and catabolism

Endocytosis is a mechanism for cells to remove ligands, nutrients, and plasma membrane (PM) proteins, and lipids from the cell surface, bringing them into the cell interior. Transmembrane proteins entering through clathrin-dependent endocytosis (CDE) have sequences in their cytoplasmic domains that bind to the APs (adaptor-related protein complexes) and enable their rapid removal from the PM. In addition to APs and clathrin, there are numerous accessory proteins including dynamin. Depending on the various proteins that enter the endosome membrane, these cargoes are sorted to distinct destinations. Some cargoes, such as nutrient receptors, are recycled back to the PM. Ubiquitylated membrane proteins, such as activated growth-factor receptors, are sorted into intraluminal vesicles and eventually end up in the lysosome lumen via multivesicular endosomes (MVEs). There are distinct mechanisms of clathrin-independent endocytosis (CIE) depending upon the cargo and the cell type.

## Genes
- 131048303: phosphatidylinositol 4-phosphate 5-kinase 9 isoform X1 [K00889; EC 2.7.1.68]
- 131078991: phosphatidylinositol 4-phosphate 5-kinase 9-like isoform X1 [K00889; EC 2.7.1.68]
- 131043274: phospholipase D delta isoform X1 [K01115; EC 3.1.4.4]
- 131072566: phospholipase D alpha 1 [K01115; EC 3.1.4.4]
- 131072567: phospholipase D alpha 1 [K01115; EC 3.1.4.4]
- 131042305: dynamin 1/3 [K01528; EC 3.6.5.5]
- 131028304: heat shock 70 kDa protein 5 [K03283]
- 131029357: heat shock cognate 70 kDa protein [K03283]
- 131037349: heat shock cognate 70 kDa protein [K03283]
- 131048822: heat shock cognate 70 kDa protein [K03283]
- 131053652: heat shock 70 kDa protein 4 [K03283]
- 131055711: heat shock cognate 70 kDa protein isoform X1 [K03283]
- 131077812: heat shock cognate 70 kDa protein [K03283]
- 131079628: heat shock cognate 70 kDa protein 2 [K03283]
- 131855769: uncharacterized protein LOC131855769 [K03283]
- 131858676: heat shock cognate 70 kDa protein-like [K03283]
- 131041827: clathrin heavy chain [K04646]
- 131047885: actin related protein 2/3 complex, subunit 5 [K05754]
- 131052609: actin related protein 2/3 complex, subunit 4 [K05755]
- 131047901: actin related protein 2/3 complex, subunit 3 [K05756]
- 131069736: actin related protein 2/3 complex, subunit 1A/1B [K05757]
- 131047142: ras-related protein Rab7 [K07897; EC 3.6.5.2]
- 131066994: ras-related protein RABA2a [K07904]
- 131074861: ras-related protein RABA1g [K07904]
- 131034651: ADP-ribosylation factor 1-like [K07937]
- 131034652: ADP-ribosylation factor 1-like [K07937]
- 131034663: ADP-ribosylation factor 1-like [K07937]
- 131034673: ADP-ribosylation factor 1 [K07937]
- 131034675: ADP-ribosylation factor 1-like [K07937]
- 131034966: ADP-ribosylation factor isoform X1 [K07937]
- 131074513: F-actin-capping protein subunit alpha [K10364]
- 131072207: F-actin-capping protein subunit beta [K10365]
- 131068330: AP-2 complex subunit alpha [K11824]
- 131044507: AP-2 complex subunit mu-1 [K11826]
- 131038629: AP-2 complex subunit sigma-1 [K11827]
- 131066319: ESCRT-I complex subunit VPS28 [K12184]
- 131059850: ESCRT-II complex subunit VPS22 [K12188]
- 131074381: ESCRT-II complex subunit VPS25 [K12189]
- 131041272: ESCRT-II complex subunit VPS36 [K12190]
- 131066495: charged multivesicular body protein 2B [K12192]
- 131026905: charged multivesicular body protein 3 [K12193]
- 131028178: charged multivesicular body protein 6 [K12195]
- 131039450: vacuolar protein sorting-associated protein 60.1 [K12198]
- 131077376: programmed cell death 6-interacting protein [K12200]
- 131071103: clathrin interactor EPSIN 2 [K12471]
- 131034719: vacuolar protein sorting-associated protein 45 [K12479]
- 131029718: EH domain-containing protein 1 [K12483]
- 131029302: ADP-ribosylation factor GTPase-activating protein AGD12 [K12486]
- 131049495: probable ADP-ribosylation factor GTPase-activating protein AGD13 isoform X3 [K12486]
- 131055534: ADP-ribosylation factor GTPase-activating protein AGD5 [K12486]
- 131058630: probable ADP-ribosylation factor GTPase-activating protein AGD11 [K12486]
- 131060135: GTPase activating protein 1-like [K12486]
- 131060141: protein C2-DOMAIN ABA-RELATED 3 [K12486]
- 131069679: uncharacterized protein C824.09c [K12486]
- 131056616: ADP-ribosylation factor GTPase-activating protein AGD3 isoform X1 [K12489]
- 131029683: ADP-ribosylation factor GTPase-activating protein 1 [K12492]
- 131064539: charged multivesicular body protein 7 [K15053]
- 131052835: sorting nexin-1/2 [K17917]
- 131064292: WASH complex subunit 1 [K18461]
- 131077847: WASH complex subunit 3 [K18463]
- 131072079: WASH complex subunit 5 [K18464]
- 131076327: WASH complex subunit 4 [K18465]
- 131063332: vacuolar protein sorting-associated protein 26A/B [K18466]
- 131078200: vacuolar protein sorting-associated protein 29 [K18467]
- 131059725: actin-related protein 3 [K18584]
- 131041733: uncharacterized protein LOC131041733 [K19367]
